Pathway: Pentose and glucuronate interconversions - Gibbsiella quercinecans
KEGG pathway gqu00040
Organism: Gibbsiella quercinecans (Prokaryotes > Bacteria > Enterobacteria > Gibbsiella)
Genes are placed on KEGG's reference pathway by orthology. The organism may not use every step.
Class: Metabolism > Carbohydrate metabolism

[Glucuronate degradation, glucuronate => pyruvate + glyceraldehyde-3P (module M00061, complete in this genome)]
1. D-Glucuronate <=> D-Fructuronate (R01482, EC 5.3.1.12). Catalysed by glucuronate isomerase: AWC35_00585.
2. D-Fructuronate <=> D-Mannonate. D-Mannonate + NAD+ <=> D-Fructuronate + NADH + H+ (R02454, EC 1.1.1.57). Catalysed by fructuronate reductase: AWC35_00590, AWC35_18335.
3. D-Mannonate <=> 2-Dehydro-3-deoxy-D-gluconate. D-Mannonate <=> 2-Dehydro-3-deoxy-D-gluconate + H2O (R05606, EC 4.2.1.8). Catalysed by mannonate dehydratase: AWC35_00595; mannonate dehydratase: AWC35_18350.
4. 2-Dehydro-3-deoxy-D-gluconate <=> 2-Dehydro-3-deoxy-6-phospho-D-gluconate. ATP + 2-Dehydro-3-deoxy-D-gluconate <=> ADP + 2-Dehydro-3-deoxy-6-phospho-D-gluconate (R01541, EC 2.7.1.45). Catalysed by 2-dehydro-3-deoxygluconokinase: AWC35_11275, AWC35_12380.
5. 2-Dehydro-3-deoxy-6-phospho-D-gluconate <=> Pyruvate + D-Glyceraldehyde 3-phosphate. 2-Dehydro-3-deoxy-6-phospho-D-gluconate <=> D-Glyceraldehyde 3-phosphate + Pyruvate (R05605, EC 4.1.2.14). Catalysed by 2-dehydro-3-deoxyphosphogluconate aldolase / (4S)-4-hydroxy-2-oxoglutarate aldolase: AWC35_00400, AWC35_13415.

[Further reactions]
* UDP-glucose <=> UDP-glucuronate. UDP-glucose + H2O + 2 NAD+ <=> UDP-glucuronate + 2 NADH + 2 H+ (R00286, EC 1.1.1.22). Catalysed by UDPglucose 6-dehydrogenase: AWC35_00045.
* Xylitol <=> D-Xylulose. Xylitol + NAD+ <=> D-Xylulose + NADH + H+ (R01896, EC 1.1.1.14). Catalysed by L-iditol 2-dehydrogenase: AWC35_20710.
* D-Xylulose <=> D-Xylulose 5-phosphate. ATP + D-Xylulose <=> ADP + D-Xylulose 5-phosphate (R01639, EC 2.7.1.17). Catalysed by xylulokinase: AWC35_07250, AWC35_10585, AWC35_11045, AWC35_20715, AWC35_24065.
* Pectate => Digalacturonate. Pectate + H2O <=> Digalacturonate + Pectate (R02360, EC 3.2.1.15). Catalysed by polygalacturonase: AWC35_04705.
* D-Glucose 1-phosphate => UDP-glucose. UTP + D-Glucose 1-phosphate <=> Diphosphate + UDP-glucose (R00289, EC 2.7.7.9). Catalysed by UTP--glucose-1-phosphate uridylyltransferase: AWC35_00050, AWC35_04295, AWC35_04300.
* D-Galacturonate <=> D-Tagaturonate (R01983, EC 5.3.1.12). Catalysed by glucuronate isomerase: AWC35_00585.
* L-Gulonate <=> D-Fructuronate. L-Gulonate + NAD+ <=> D-Fructuronate + NADH + H+ (R10848, EC 1.1.1.380). Catalysed by L-gulonate 5-dehydrogenase: AWC35_18345.
* 3-Dehydro-L-gulonate 6-phosphate => L-Xylulose 5-phosphate. 3-Dehydro-L-gulonate 6-phosphate + H+ <=> L-Xylulose 5-phosphate + CO2 (R07125, EC 4.1.1.85). Catalysed by 3-dehydro-L-gulonate-6-phosphate decarboxylase: ulaD (AWC35_12530).
* L-Xylulose <=> L-Xylulose 1-phosphate. ATP + L-Xylulose <=> ADP + L-Xylulose 1-phosphate (R01902, EC 2.7.1.5). Catalysed by rhamnulokinase: AWC35_13645.
* L-Xylulose 1-phosphate <=> Glycerone phosphate + Glycolaldehyde (R01785, EC 4.1.2.19). Catalysed by rhamnulose-1-phosphate aldolase: AWC35_13635.
* D-Xylose <=> D-Xylulose (R01432, EC 5.3.1.5). Catalysed by xylose isomerase: AWC35_02910, AWC35_11040.
* Pectate => D-Galacturonate. Pectate + H2O <=> D-Galacturonate + Pectate (R01982, EC 3.2.1.15). Catalysed by polygalacturonase: AWC35_04705.
* 2-Dehydro-3-deoxy-D-gluconate <=> (4S)-4,6-Dihydroxy-2,5-dioxohexanoate. 2-Dehydro-3-deoxy-D-gluconate + NAD+ <=> (4S)-4,6-Dihydroxy-2,5-dioxohexanoate + NADH + H+ (R01542, EC 1.1.1.127). Catalysed by 2-dehydro-3-deoxy-D-gluconate 5-dehydrogenase: AWC35_02930.
* D-Ribulose 5-phosphate <=> D-Xylulose 5-phosphate (R01529, EC 5.1.3.1). Catalysed by ribulose-phosphate 3-epimerase: AWC35_12855.
* D-Arabinose <=> D-Ribulose (R01577, EC 5.3.1.3). Catalysed by L-fucose/D-arabinose isomerase: fucI (AWC35_09890).
* D-Ribulose <=> D-Ribulose 5-phosphate. ATP + D-Ribulose <=> ADP + D-Ribulose 5-phosphate (R01526, EC 2.7.1.16, 2.7.1.47). Catalysed by L-ribulokinase: AWC35_05665; D-ribulokinase: AWC35_09870, AWC35_12705.
* D-Ribulose => D-Ribulose 1-phosphate. ATP + D-Ribulose <=> ADP + D-Ribulose 1-phosphate (R12695, EC 2.7.1.51). Catalysed by L-fuculokinase: AWC35_09895.
* D-Ribulose 1-phosphate <=> Glycerone phosphate + Glycolaldehyde (R12696, EC 4.1.2.17). Catalysed by L-fuculose-phosphate aldolase: AWC35_09860.
* L-Arabinose <=> L-Ribulose (R01761, EC 5.3.1.4). Catalysed by L-arabinose isomerase: AWC35_05660.
* L-Ribulose <=> L-Ribulose 5-phosphate. ATP + L-Ribulose <=> ADP + L-Ribulose 5-phosphate (R02439, EC 2.7.1.16). Catalysed by L-ribulokinase: AWC35_05665.
* L-Ribulose 5-phosphate <=> L-Xylulose 5-phosphate (R03244, EC 5.1.3.22). Catalysed by L-ribulose-5-phosphate 3-epimerase: AWC35_12535.
* L-Ribulose 5-phosphate <=> D-Xylulose 5-phosphate (R05850, EC 5.1.3.4). Catalysed by L-ribulose-5-phosphate 4-epimerase: araD (AWC35_05655), araD (AWC35_12540).
* D-Arabitol <=> D-Xylulose. D-Arabitol + NAD+ <=> D-Xylulose + NADH + H+ (R05604, EC 1.1.1.11). Catalysed by D-arabinitol 4-dehydrogenase: AWC35_14030, AWC35_24060.

[Modules complete in this genome]
* Glucuronate degradation, glucuronate => pyruvate + glyceraldehyde-3P (M00061)
